One subsystem of Gut microbiome atlas model msp_0622, a genome-scale metabolic model of unclassified Christensenellaceae-Catabacteriaceae (metagenomic species pangenome msp_0622): 14 reactions.
The model file names no subsystems; reactions are grouped by the subsystem or pathway that their identifiers have in BiGG, VMH, KEGG or MetaCyc, so a group may be only a fragment of its pathway.

- H2O + NADP + 2,5-Dioxopentanoate → NADPH + 2-Oxoglutarate + 2 H+ in the cytosol. 2,5-dioxopentanoate:NADP+ 5-oxidoreductase (EC 1.2.1.26), no gene assigned.
- NADP + Xylose ⇌ NADPH + H+ + D-Xylonolactone in the cytosol. D-xylose:NADP+ 1-oxidoreductase (EC 1.1.1.179), no gene assigned.
- Glucuronate ⇌ D-Fructuronate in the cytosol. D-Glucuronate ketol-isomerase (EC 5.3.1.12), no gene assigned.
- NAD + D-Mannonate ⇌ NADH + H+ + D-Fructuronate in the cytosol. D-Mannonate:NAD+ 5-oxidoreductase (EC 1.1.1.57), no gene assigned.
- D-Altronate → H2O + 2-keto-3-deoxygluconate in the cytosol. D-Altronate hydro-lyase (EC 4.2.1.7), no gene assigned.
- ATP + D-Lyxulose → ADP + D-Xylulose5-phosphate in the cytosol. ATP:D-xylulose 5-phosphotransferase (EC 2.7.1.17), no gene assigned.
- ATP + L-Lyxulose → ADP + L-Xylulose 5-phosphate in the cytosol. ATP:L-xylulose 5-phosphotransferase (EC 2.7.1.53), no gene assigned.
- NAD + D-Altronate ⇌ NADH + H+ + D-Tagaturonate in the cytosol. D-Altronate:NAD+ 3-oxidoreductase (EC 1.1.1.58), no gene assigned.
- D-Galacturonate ⇌ D-Tagaturonate in the cytosol. D-Galacturonate ketol-isomerase (EC 5.3.1.12), no gene assigned.
- 5-Dehydro-4-deoxy-D-glucuronate ⇌ 2,5-Diketo-3-deoxy-D-gluconate in the cytosol. 5-Dehydro-4-deoxy-D-glucuronate ketol-isomerase (EC 5.3.1.17), no gene assigned.
- NADH + H+ + 2,5-Diketo-3-deoxy-D-gluconate → NAD + 2-keto-3-deoxygluconate in the cytosol. 2-Dehydro-3-deoxy-D-gluconate:NAD+ 5-oxidoreductase (EC 1.1.1.125, 1.1.1.127), no gene assigned.
- D-Mannonate → H2O + 2-keto-3-deoxygluconate in the cytosol. D-mannonate hydro-lyase (EC 4.2.1.8), no gene assigned.
- ATP + 3-Dehydro-L-gulonate → ADP + 3-keto-L-gulonate-6-phosphate in the cytosol. ATP:3-dehydro-L-gulonate 6-phosphotransferase (EC 2.7.1.53), no gene assigned.
- H2O + Digalacturonate → 2 D-Galacturonate in the cytosol. rxn05122 (EC 3.2.1.67), no gene assigned.

Subsystem: Pentose and glucuronate interconversions